Myo-inositol biosynthesis

Organism: Corchorus olitorius
Source: Plant Reactome R-COL-1119378; GO: inositol biosynthetic process (GO:0006021)

Inferred computationally, by protein orthology, from the curated rice pathway; names of forms and residue numbers follow that pathway's proteins.

Parent pathway: Secondary metabolism

Steps:

Step 1. Conversion of Glu-6P into Inositol-3P
Reaction: Glc6P → I3P
Compartment: cytosol
Catalysed by: A0A1R3KAL7, inositol-3-phosphate synthase activity (EC 5.5.1.4)
Where:
  Glc6P = D-glucopyranose 6-phosphate
  I3P = 1D-myo-inositol 3-phosphate
Leads on, in another pathway, to: Conversion of Inositol-3P into InsP2 (in Phytic acid biosynthesis (lipid-independent))

Participating genes (1): A0A1R3KAL7